AMP biosynthesis via salvage pathway in Fictibacillus solisalsi

Class: Purine metabolism. Proteins placed by automatic annotation (unreviewed entries).

Sub-pathway: AMP from ADP
Step 1 of 1: adenylate kinase (EC 2.7.4.3). Genes: adk (SAMN04488137_4983, A0A1H0CLP3)
  AMP + ATP = 2 ADP [RHEA:12973]

Sub-pathway: AMP from adenine
Step 1 of 1: adenine phosphoribosyltransferase (EC 2.4.2.7). Genes: apt (SAMN04488137_2317, A0A1G9WQE0)
  AMP + diphosphate = 5-phospho-alpha-D-ribose 1-diphosphate + adenine [RHEA:16609]
